Sulfur metabolism - Prauserella marina
KEGG pathway pmad00920
Organism: Prauserella marina (Prokaryotes > Bacteria > Actinomycetota > Prauserella)
Genes are placed on KEGG's reference pathway by orthology. The organism may not use every step.
Class: Metabolism > Energy metabolism

Sulfur is an essential element for life and the metabolism of organic sulfur compounds plays an important role in the global sulfur cycle. Sulfur occurs in various oxidation states ranging from +6 in sulfate to -2 in sulfide (H2S). Sulfate reduction can occur in both an energy consuming assimilatory pathway and an energy producing dissimilatory pathway. The assimilatory pathway, which is found in a wide range of organisms, produces reduced sulfur compounds for the biosynthesis of S-containing amino acids and does not lead to direct excretion of sulfide. In the dissimilatory pathway, which is restricted to obligatory anaerobic bacterial and archaeal lineages, sulfate (or sulfur) is the terminal electron acceptor of the respiratory chain producing large quantities of inorganic sulfide. Both pathways start from the activation of sulfate by reaction with ATP to form adenylyl sulfate (APS). In the assimilatory pathway APS is converted to 3'-phosphoadenylyl sulfate (PAPS) and then reduced to sulfite, and sulfite is further reduced to sulfide by the assimilatory sulfite reductase. In the dissimilatory pathway APS is directly reduced to sulfite, and sulfite is further reduced to sulfide by the dissimilatory sulfite reductase. The capacity for oxidation of sulfur is quite widespread among bacteria and archaea, comprising phototrophs and chemolithoautotrophs. The SOX (sulfur-oxidation) system is a well-known sulfur oxidation pathway and is found in both photosynthetic and non-photosynthetic sulfur-oxidizing bacteria. Green sulfur bacteria and purple sulfur bacteria carry out anoxygenic photosynthesis with reduced sulfur compounds such as sulfide and elemental sulfur, as well as thiosulfate (in some species with the SOX system), as the electron donor for photoautotrophic growth. In some chemolithoautotrophic sulfur oxidizers (such as Thiobacillus denitrificans), it has been suggested that dissimilatory sulfur reduction enzymes operate in the reverse direction, forming a sulfur oxidation pathway from sulfite to APS and then to sulfate.

## Assimilatory sulfate reduction, sulfate => H2S (module M00176, complete in this genome)
(1) Sulfate <=> Adenylyl sulfate. ATP + Sulfate <=> Diphosphate + Adenylyl sulfate (R00529, EC 2.7.7.4). Catalysed by bifunctional enzyme CysN/CysC: BAY61_27575; sulfate adenylyltransferase subunit 1: BAY61_09020; sulfate adenylyltransferase subunit 2: BAY61_09025, BAY61_27580.
(2) Adenylyl sulfate => 3'-Phosphoadenylyl sulfate. ATP + Adenylyl sulfate <=> ADP + 3'-Phosphoadenylyl sulfate (R00509, EC 2.7.1.25). Catalysed by bifunctional enzyme CysN/CysC: BAY61_27575.
(3) 3'-Phosphoadenylyl sulfate => Sulfite. Thioredoxin + 3'-Phosphoadenylyl sulfate <=> Thioredoxin disulfide + Sulfite + Adenosine 3',5'-bisphosphate (R02021, EC 1.8.4.8). Catalysed by phosphoadenosine phosphosulfate reductase: BAY61_09030.
(4) Sulfite <=> Hydrogen sulfide. Hydrogen sulfide + 6 Oxidized ferredoxin + 3 H2O <=> Sulfite + 6 Reduced ferredoxin + 6 H+ (R00859, EC 1.8.7.1). Catalysed by sulfite reductase (ferredoxin): BAY61_09035.

## Further reactions
O-Acetyl-L-serine + Hydrogen sulfide => L-Cysteine. O-Acetyl-L-serine + Hydrogen sulfide <=> L-Cysteine + Acetate (R00897, EC 2.5.1.47). Catalysed by cysteine synthase: BAY61_02090, BAY61_17680.
3'-Phosphoadenylyl sulfate => Adenylyl sulfate. 3'-Phosphoadenylyl sulfate + H2O <=> Adenylyl sulfate + Orthophosphate (R00508, EC 3.1.3.7). Catalysed by 3'(2'), 5'-bisphosphate nucleotidase: BAY61_27570.
O-Succinyl-L-homoserine + Hydrogen sulfide => Succinate + L-Homocysteine. O-Succinyl-L-homoserine + Hydrogen sulfide <=> L-Homocysteine + Succinate (R01288, EC 2.5.1.48). Catalysed by cystathionine gamma-synthase: BAY61_00265, BAY61_26700.
Thiosulfate => Sulfite. Thiosulfate + Cyanide ion <=> Sulfite + Thiocyanate (R01931, EC 2.8.1.1). Catalysed by thiosulfate/3-mercaptopyruvate sulfurtransferase: BAY61_23470, BAY61_30415.
L-Homoserine => O-Succinyl-L-homoserine. Succinyl-CoA + L-Homoserine <=> CoA + O-Succinyl-L-homoserine (R01777, EC 2.3.1.46). Catalysed by homoserine O-acetyltransferase/O-succinyltransferase: BAY61_16565.
Taurine => Sulfite. Taurine + 2-Oxoglutarate + Oxygen <=> Sulfite + Aminoacetaldehyde + Succinate + CO2 (R05320, EC 1.14.11.17). Catalysed by taurine dioxygenase: BAY61_00415.
Alkanesulfonate => Sulfite. Alkanesulfonate + Reduced FMN + Oxygen <=> Aldehyde + FMN + Sulfite + H2O (R07210, EC 1.14.14.5). Catalysed by FMN reductase: BAY61_13810, BAY61_25855, BAY61_29325.
Methanesulfonic acid => Sulfite. Methanesulfonic acid + Reduced FMN + Oxygen <=> FMN + Sulfite + H2O + Formaldehyde (R10206, EC 1.14.14.34, 1.14.14.5). Catalysed by FMN reductase: BAY61_13810, BAY61_25855, BAY61_29325.

## Other genes on the map
BAY61_07850: hypothetical protein [K15553]
BAY61_13615: nitrate ABC transporter substrate-binding protein [K15553]
BAY61_13780: sulfonate ABC transporter substrate-binding protein [K15553]
BAY61_16715: nitrate ABC transporter substrate-binding protein [K15553]
BAY61_07845: ABC transporter permease [K15554]
BAY61_13620: ABC transporter permease [K15554]
BAY61_13770: sulfate ABC transporter permease [K15554]
BAY61_16720: ABC transporter permease [K15554]
BAY61_07840: mannosyltransferase [K15555; EC 7.6.2.14]
BAY61_13625: nitrate ABC transporter ATP-binding protein [K15555; EC 7.6.2.14]
BAY61_13775: sulfate ABC transporter ATP-binding protein [K15555; EC 7.6.2.14]
BAY61_16725: sulfonate ABC transporter ATP-binding protein [K15555; EC 7.6.2.14]

## Compounds on the reference map, across all species
Acetate; Succinate; 3'-Phosphoadenylyl sulfate; Adenosine 3',5'-bisphosphate; Sulfate; L-Serine; Acetaldehyde; Sulfur; Sulfite; L-Cysteine; L-Homocysteine; Adenylyl sulfate; Taurine; L-Homoserine; Hydrogen sulfide; Thiosulfate; Methanethiol; Dimethyl sulfide; O-Acetyl-L-serine; O-Succinyl-L-homoserine; Trithionate; Tetrathionate; 2-(Methylthio)ethanesulfonate; S,S-Dimethyl-beta-propiothetin; 3-(Methylthio)propanoate; Dimethyl sulfone; Dimethyl sulfoxide; Methanesulfonic acid; Alkanesulfonate; S-Sulfanylglutathione; Polysulfide; 3-(Methylthio)propanoyl-CoA; 3-(Methylthio)acryloyl-CoA; Protein-trisulfide

## Modules complete in this genome
Assimilatory sulfate reduction, sulfate => H2S (M00176)

## Related pathways
Glycine, serine and threonine metabolism; Cysteine and methionine metabolism; Methane metabolism; Other carbon fixation pathways
